1816684.3 (emmamglass/ProbioticsAndWomensHealth): Fructose and mannose metabolism
Organism: Corynebacterium pacaense
15 reactions and 26 genes.
The model file names no subsystems; reactions are grouped by the subsystem or pathway that their identifiers have in BiGG, VMH, KEGG or MetaCyc, so a group may be only a fragment of its pathway.
Gene identifiers with a prefix, such as ccjz:ccrud_10010, appear to be sequence matches in KEGG and can belong to other species.

- NAD + D-mannitol-1-phosphate <-> NADH + H+ + 6-O-phosphonato-beta-D-fructofuranose in the cytosol. D-Mannitol-1-Phosphate:Nad+ 5-Oxidoreductase (EC 1.1.1.140), encoded by ccjz:ccrud_10010.
- PPi + 6-O-phosphonato-beta-D-fructofuranose <-> 1,6-di-O-phosphonato-beta-D-fructofuranose + Phosphate + H+ in the cytosol. Diphosphate:Beta-D-Fructose-6-Phosphate 1-Phosphotransferase (EC 2.7.1.90), encoded by cef:CE1348.
- ATP + D-Fructose <-> ADP + H+ + 6-O-phosphonato-beta-D-fructofuranose in the cytosol. ATP:D-fructose 6-phosphotransferase (EC 2.7.1.1, 2.7.1.4), encoded by cstr:CBE89_11615.
- D-mannose-6-phosphate <-> 6-O-phosphonato-beta-D-fructofuranose in the cytosol. D-mannose-6-phosphate aldose-ketose-isomerase (EC 5.3.1.8), encoded by don:BSK21_15465 or ccn:H924_03380 or phw:G7075_10375.
- Levan + H2O <-> D-Fructose in the cytosol. beta-D-Fructan fructohydrolase (EC 3.2.1.80), encoded by marf:CJ739_2575.
- D-Mannitol + NAD <-> NADH + H+ + D-Fructose in the cytosol. D-Mannitol:NAD+ 2-oxidoreductase (EC 1.1.1.11, 1.1.1.124, 1.1.1.138), encoded by bid:Bind_3797 or cva:CVAR_1686.
- D-Fructose + Protein N-pros-phosphohistidine <-> D-fructose-1-phosphate + Protein histidine in the cytosol. Protein-N(pai)-phosphohistidine:sugar N(pai)-phosphotransferase (EC 2.7.1.69), encoded by cgj:AR0_09125.
- D-fructose-1-phosphate <-> Glycerone-phosphate + D-Glyceraldehyde in the cytosol. D-Fructose 1-phosphate D-glyceraldehyde-3-phosphate-lyase (EC 4.1.2.13), encoded by stp:Strop_4157 or cdx:CDES_12445.
- ATP + D-Glyceraldehyde <-> ADP + H+ + Glyceraldehyde3-phosphate in the cytosol. ATP:D-glyceraldehyde 3-phosphotransferase (EC 2.7.1.28), encoded by csan:E3227_04290.
- ATP + D-fructose-1-phosphate <-> ADP + H+ + D-fructose-1,6-bisphosphate in the cytosol. Fructose-1-Phosphate Kinase (EC 2.7.1.56), encoded by cef:CE1828 or cgj:AR0_09105.
- beta-D-Mannose + Protein N-pros-phosphohistidine <-> D-mannose-6-phosphate + Protein histidine in the cytosol. Protein-N(pai)-phosphohistidine:sugar N(pai)-phosphotransferase (EC 2.7.1.69), encoded by koe:A225_2112 or lkl:DKL58_09230 or lcb:LCABL_04770 or psab:PSAB_02190 or cpas:Clopa_3910.
- D-Mannose1-phosphate <-> D-mannose-6-phosphate in the cytosol. D-Mannose 6-phosphate 1,6-phosphomutase (EC 5.4.2.8), encoded by ccn:H924_03180 or ccn:H924_03370.
- D-Mannitol + Protein N-pros-phosphohistidine <-> 1-O-phosphonato-D-mannitol + Protein histidine in the cytosol. Protein-N(pai)-phosphohistidine:sugar N(pai)-phosphotransferase (EC 2.7.1.69), encoded by dat:HRM2_08670 or ccjz:ccrud_10015.
- D-Mannose1-phosphate + GTP -> PPi + GDP-mannose in the cytosol. Mannose-1-Phosphate Guanylyltransferase (EC 2.7.7.13), encoded by don:BSK21_15465 or ccn:H924_03350.
- D-Allose 6-phosphate <-> Allulose 6-phosphate in the cytosol. D-Allose-6-Phosphate Aldose-Ketose-Isomerase (EC 5.3.1.-), encoded by cef:CE2318.